FAD biosynthesis in Methylovirgula ligni

Class: Cofactor biosynthesis. Proteins placed by automatic annotation (unreviewed entries).

Sub-pathway: FAD from FMN
Step 1 of 1: FAD synthase (EC 2.7.7.2); riboflavin kinase (EC 2.7.1.26). Genes: DES32_2447 (A0A3D9YV44)
  FMN + ATP + H(+) = FAD + diphosphate [RHEA:17237]
  riboflavin + ATP = FMN + ADP + H(+) [RHEA:14357]
